Organism: Vaccinium macrocarpon
Source: MapMan bin assignment (PLAZA 5.0)

Biosynthesis (29):
vmacro13340, vmacro12676, vmacro21386, vmacro15083, vmacro10692, vmacro10119, vmacro07797, vmacro04815, vmacro01939, vmacro02128, vmacro05747, vmacro17345, vmacro16235, vmacro21674, vmacro01760, vmacro05599, vmacro13163, vmacro02130, vmacro13753, vmacro07763, vmacro19099, vmacro12542, vmacro18613, vmacro12810, vmacro10641,
vmacro07321, vmacro12519, vmacro05748, vmacro11347

Degradation (33):
vmacro00346 vmacro00347 vmacro00682 vmacro00719 vmacro00742 vmacro00744 vmacro00749 vmacro00750 vmacro01500 vmacro02013 vmacro02597 vmacro02956 vmacro03511 vmacro03634 vmacro05259 vmacro06971 vmacro07216 vmacro07217 vmacro07799 vmacro10046 vmacro14594 vmacro14907 vmacro15072 vmacro15356 vmacro15768
vmacro17077 vmacro18163 vmacro18218 vmacro18458 vmacro18609 vmacro18671 vmacro21604 vmacro22016

MapMan bin: Multi-process regulation > phosphatidylinositol and inositol phosphate system
Identifier: 27.5
Parent bin: Multi-process regulation
Child terms with annotated genes: Multi-process regulation > phosphatidylinositol and inositol phosphate system > biosynthesis (29); Multi-process regulation > phosphatidylinositol and inositol phosphate system > degradation (33)
